Phospholipid metabolism in Streptomyces xinghaiensis

Class: Lipid metabolism. Proteins placed by automatic annotation (unreviewed entries).

Member: CDP-diacylglycerol--glycerol-3-phosphate 1-phosphatidyltransferase (EC 2.7.8.5). Genes: pgsA (SFRA_014140, A0A420V2K6)
  a CDP-1,2-diacyl-sn-glycerol + sn-glycerol 3-phosphate = a 1,2-diacyl-sn-glycero-3-phospho-(1'-sn-glycero-3'-phosphate) + CMP + H(+) [RHEA:12593]
Other members. Genes: SFRA_020215 (A0A3M8F025)
